Isopentenyl diphosphate biosynthesis via DXP pathway in Sphingomonas psychrotolerans

Class: Isoprenoid biosynthesis. Proteins placed by automatic annotation (unreviewed entries).

Sub-pathway: isopentenyl diphosphate from 1-deoxy-D-xylulose 5-phosphate
Step 1 of 6: 1-deoxy-D-xylulose-5-phosphate reductoisomerase (EC 1.1.1.267). Genes: dxr (CVN68_05325, A0A2K8MMU4)
  2-C-methyl-D-erythritol 4-phosphate + NADP(+) = 1-deoxy-D-xylulose 5-phosphate + NADPH + H(+) [RHEA:13717]
Step 3 of 6: 4-(cytidine 5'-diphospho)-2-C-methyl-D-erythritol kinase (EC 2.7.1.148). Genes: ispE (CVN68_05430, A0A2K8MC67)
  4-CDP-2-C-methyl-D-erythritol + ATP = 4-CDP-2-C-methyl-D-erythritol 2-phosphate + ADP + H(+) [RHEA:18437]
Step 4 of 6: 2-C-methyl-D-erythritol 2,4-cyclodiphosphate synthase (EC 4.6.1.12); 2-C-methyl-D-erythritol 4-phosphate cytidylyltransferase (EC 2.7.7.60). Genes: ispDF (CVN68_04935, A0A2K8MC33)
  4-CDP-2-C-methyl-D-erythritol 2-phosphate = 2-C-methyl-D-erythritol 2,4-cyclic diphosphate + CMP [RHEA:23864]
  2-C-methyl-D-erythritol 4-phosphate + CTP + H(+) = 4-CDP-2-C-methyl-D-erythritol + diphosphate [RHEA:13429]
Step 5 of 6: (E)-4-hydroxy-3-methylbut-2-enyl-diphosphate synthase (flavodoxin) (EC 1.17.7.3). Genes: ispG (CVN68_18900, A0A2K8MIQ9)
  (2E)-4-hydroxy-3-methylbut-2-enyl diphosphate + oxidized [flavodoxin] + H2O + 2 H(+) = 2-C-methyl-D-erythritol 2,4-cyclic diphosphate + reduced [flavodoxin] [RHEA:43604]
Step 6 of 6: 4-hydroxy-3-methylbut-2-enyl diphosphate reductase (EC 1.17.7.4). Genes: ispH (CVN68_09585, A0A2K8MEB6)
  dimethylallyl diphosphate + 2 oxidized [2Fe-2S]-[ferredoxin] + H2O = (2E)-4-hydroxy-3-methylbut-2-enyl diphosphate + 2 reduced [2Fe-2S]-[ferredoxin] + 2 H(+) [RHEA:24825]
  isopentenyl diphosphate + 2 oxidized [2Fe-2S]-[ferredoxin] + H2O = (2E)-4-hydroxy-3-methylbut-2-enyl diphosphate + 2 reduced [2Fe-2S]-[ferredoxin] + 2 H(+) [RHEA:24488]
